Organism: Rattus norvegicus (translated from human by orthology)

Regulation collected from pathway and interaction resources:
Binding partners, no direction known: A6KJ97 [HINT, HuRI, IntAct; PMID 33961781, 32296183]; Mdfi [HINT, HuRI, IntAct; PMID 33961781, 32296183]

Target: Zfp696
Identifier: A0A8I6AHN9